Protein glycosylation in Bifidobacterium boum

Class: Protein modification. Proteins placed by automatic annotation (unreviewed entries).

Other members. Genes: BBOU_0262 (A0A086ZQK0)
